Glycerophospholipid metabolism in Streptococcus pseudoporcinus LQ 940-04

Class: Membrane lipid metabolism. Proteins placed by automatic annotation (unreviewed entries).

Member: glycerol-3-phosphate dehydrogenase [NAD(P)(+)] (EC 1.1.1.94); glycerol-3-phosphate dehydrogenase (NAD(+)) (EC 1.1.1.8). Genes: gpsA (STRPS_1113, G5K7A6)
  sn-glycerol 3-phosphate + NAD(+) = dihydroxyacetone phosphate + NADH + H(+) [RHEA:11092]
  sn-glycerol 3-phosphate + NADP(+) = dihydroxyacetone phosphate + NADPH + H(+) [RHEA:11096]
